EMBL GEMs Streptomyces indicus CGMCC 4 5727: Alanine and Aspartate Metabolism
Organism: Streptomyces indicus CGMCC 4 5727
7 reactions and 12 genes.
The model file names no subsystems; reactions are grouped by the subsystem or pathway that their identifiers have in BiGG, VMH, KEGG or MetaCyc, so a group may be only a fragment of its pathway.

reaction | equation | compartment | EC | gene rule | PMID
ALAR: Alanine racemase | L-Alanine <-> D-Alanine | cytosol | 5.1.1.1 | WP_093613795.1 | -
ALATA_L: L-alanine transaminase | 2-Oxoglutarate + L-Alanine <-> L-Glutamate + Pyruvate | cytosol | 2.6.1.2 | WP_093607514.1 or WP_093615111.1 or WP_093615685.1 | -
ASPTA: Aspartate transaminase | 2-Oxoglutarate + L-Aspartate <-> L-Glutamate + Oxaloacetate | cytosol | 2.6.1.1 | WP_093607266.1 or WP_093607514.1 or WP_093608413.1 or WP_093614602.1 or WP_093617962.1 | -
ASPTA6: E L-alanine-alpha-keto acid aminotransferase | L-Alanine + Oxaloacetate <-> L-Aspartate + Pyruvate | cytosol | 2.6.1.12 | WP_093614602.1 | -
ASNS1: Asparagine synthase (glutamine-hydrolysing) | L-Aspartate + ATP + L-Glutamine + H2O -> AMP + L-Asparagine + L-Glutamate + H+ + Diphosphate | cytosol | 6.3.5.4 | WP_093606852.1 or WP_093617308.1 | -
ASNN: L-asparaginase | L-Asparagine + H2O -> L-Aspartate + Ammonium | cytosol | 3.5.1.38 | WP_093609961.1 | -
ASPO1: L-aspartate oxidase | L-Aspartate + H2O + O2 -> Hydrogen peroxide + Ammonium + Oxaloacetate | cytosol | 1.4.3.2 | WP_093611935.1 | -

Genes: WP_093613795.1, WP_093607514.1, WP_093615111.1, WP_093615685.1, WP_093609961.1, WP_093606852.1, WP_093617308.1, WP_093611935.1, WP_093607266.1, WP_093608413.1, WP_093614602.1, WP_093617962.1